Glutathione metabolism in Streptomyces roseus

Class: Sulfur metabolism. Proteins placed by automatic annotation (unreviewed entries).

Member: glutathione gamma-glutamate hydrolase (EC 3.4.19.13); gamma-glutamyltransferase (EC 2.3.2.2). Genes: ACS04_21900 (A0A0J7AF80)
  an S-substituted glutathione + H2O = an S-substituted L-cysteinylglycine + L-glutamate [RHEA:59468]
  glutathione + H2O = L-cysteinylglycine + L-glutamate [RHEA:28807]
  an N-terminal (5-L-glutamyl)-[peptide] + an alpha-amino acid = 5-L-glutamyl amino acid + an N-terminal L-alpha-aminoacyl-[peptide] [RHEA:23904]
